Organism: Micromonospora inositola. Proteins placed by automatic annotation (unreviewed entries).

Sub-pathway: chorismate from D-erythrose 4-phosphate and phosphoenolpyruvate
Step 1 of 7: 3-deoxy-7-phosphoheptulonate synthase (EC 2.5.1.54). Genes: GA0070613_3058 (A0A1C5ILE1), GA0070613_3627 (A0A1C5IYJ5)
  D-erythrose 4-phosphate + phosphoenolpyruvate + H2O = 7-phospho-2-dehydro-3-deoxy-D-arabino-heptonate + phosphate [RHEA:14717]
Step 2 of 7: 3-dehydroquinate synthase (EC 4.2.3.4). Genes: aroB (GA0070613_5809, A0A1C5JYQ4)
  7-phospho-2-dehydro-3-deoxy-D-arabino-heptonate = 3-dehydroquinate + phosphate [RHEA:21968]
Step 3 of 7: 3-dehydroquinate dehydratase (EC 4.2.1.10). Genes: aroQ (GA0070613_5808, A0A1C5JZF8)
  3-dehydroquinate = 3-dehydroshikimate + H2O [RHEA:21096]
Step 5 of 7: shikimate kinase (EC 2.7.1.71). Genes: aroK (GA0070613_5810, A0A1C5JYK0)
  shikimate + ATP = 3-phosphoshikimate + ADP + H(+) [RHEA:13121]
Step 6 of 7: 3-phosphoshikimate 1-carboxyvinyltransferase (EC 2.5.1.19). Genes: aroA (GA0070613_2849, A0A1C5IH52)
  3-phosphoshikimate + phosphoenolpyruvate = 5-O-(1-carboxyvinyl)-3-phosphoshikimate + phosphate [RHEA:21256]
Step 7 of 7: chorismate synthase (EC 4.2.3.5). Genes: aroC (GA0070613_5811, A0A1C5JYH8)
  5-O-(1-carboxyvinyl)-3-phosphoshikimate = chorismate + phosphate [RHEA:21020]

Pathway: chorismate biosynthesis (metabolic intermediate biosynthesis) in Micromonospora inositola.
